Fructose and mannose metabolism in Schizosaccharomyces pombe
Subsystem of ecModel_batch_curated (Yeast-Species-GEMs, ec_Schizosaccharomyces_pombe_GEM), a genome-scale metabolic model of Schizosaccharomyces pombe. It holds 30 reactions and 15 genes.

1. D-sorbitol dehydrogenase (D-fructose producing) (No1)
   D-glucitol + NAD + 2.6773e-06 prot_P36624 -> D-fructose + H+ + NADH  (cytoplasm)
   Genes: DHSO_SCHPO

2. hexokinase (D-fructose:ATP) (No1)
   ATP + D-fructose + 4.4587e-06 prot_Q09756 -> ADP + D-fructose 6-phosphate + H+  (cytoplasm)
   Genes: HXK1_SCHPO

3. 6-phosphofructo-2-kinase (No1)
   ATP + D-fructose 6-phosphate + 0.0019841 prot_Q8TFH0 -> ADP + beta-D-fructose 2,6-bisphosphate + H+  (cytoplasm)
   Genes: YIKE_SCHPO

4. fructose-2,6-bisphosphate 2-phosphatase (arm)
   beta-D-fructose 2,6-bisphosphate + H2O -> pmet_r_0448  (cytoplasm)
   Genes: YIVH_SCHPO or YK72_SCHPO

5. fructose-2,6-bisphosphate 2-phosphatase (No1)
   pmet_r_0448 + 0.00062143 prot_Q9UTK9 -> D-fructose 6-phosphate + phosphate  (cytoplasm)
   Genes: YIVH_SCHPO

6. phosphofructokinase (No1)
   ATP + D-fructose 6-phosphate + 7.7809e-07 prot_O42938 -> ADP + D-fructose 1,6-bisphosphate + H+  (cytoplasm)
   Genes: PFKA_SCHPO

7. fructose-bisphosphatase (No1)
   D-fructose 1,6-bisphosphate + H2O + 5.6689e-05 prot_P09202 -> D-fructose 6-phosphate + phosphate  (cytoplasm)
   Genes: F16P_SCHPO

8. mannose-6-phosphate isomerase (reversible) (No1)
   D-fructose 6-phosphate + 1.9701e-06 prot_O43014 -> D-mannose 6-phosphate  (cytoplasm)
   Genes: MPI_SCHPO

9. mannose-6-phosphate isomerase (No1)
   D-mannose 6-phosphate + 1.3889e-05 prot_O43014 -> D-fructose 6-phosphate  (cytoplasm)
   Genes: MPI_SCHPO

10. phosphomannomutase (reversible) (No1)
   D-mannose 6-phosphate + 2.775e-05 prot_Q9UTJ2 -> D-mannose 1-phosphate  (cytoplasm)
   Genes: PMM_SCHPO

11. mannose-1-phosphate guanylyltransferase (No1)
   D-mannose 1-phosphate + GTP + H+ + 1.418e-06 prot_O74484 -> diphosphate + GDP-alpha-D-mannose  (cytoplasm)
   Genes: MPG1_SCHPO

12. phosphomannomutase (No1)
   D-mannose 1-phosphate + 6.3131e-05 prot_Q9UTJ2 -> D-mannose 6-phosphate  (cytoplasm)
   Genes: PMM_SCHPO

13. fructose-bisphosphate aldolase (No1)
   D-fructose 1,6-bisphosphate + 4.3066e-06 prot_P36580 -> dihydroxyacetone phosphate + glyceraldehyde 3-phosphate  (cytoplasm)
   Genes: ALF_SCHPO

14. triose-phosphate isomerase (No1)
   dihydroxyacetone phosphate + 5.5556e-07 prot_P07669 -> glyceraldehyde 3-phosphate  (cytoplasm)
   Genes: TPIS_SCHPO

15. fructose-bisphosphate aldolase (reversible) (No1)
   dihydroxyacetone phosphate + glyceraldehyde 3-phosphate + 0.13889 prot_P36580 -> D-fructose 1,6-bisphosphate  (cytoplasm)
   Genes: ALF_SCHPO

16. triose-phosphate isomerase (reversible) (No1)
   glyceraldehyde 3-phosphate + 1.6633e-08 prot_P07669 -> dihydroxyacetone phosphate  (cytoplasm)
   Genes: TPIS_SCHPO

17. D-fructose 1-phosphate D-glyceraldehyde-3-phosphate-lyase (reversible) (No1)
   D-glyceraldehyde + dihydroxyacetone phosphate + 0.13889 prot_P36580 -> D-fructose 1-phosphate  (cytoplasm)
   Genes: ALF_SCHPO

18. D-fructose 1-phosphate D-glyceraldehyde-3-phosphate-lyase (No1)
   D-fructose 1-phosphate + 4.5687e-05 prot_P36580 -> D-glyceraldehyde + dihydroxyacetone phosphate  (cytoplasm)
   Genes: ALF_SCHPO

19. sedoheptulose 1,7-bisphosphate D-glyceraldehyde-3-phosphate-lyase (reversible) (No1)
   D-erythrose 4-phosphate + dihydroxyacetone phosphate + 0.13889 prot_P36580 -> sedoheptulose 1,7-bisphosphate  (cytoplasm)
   Genes: ALF_SCHPO

20. sedoheptulose 1,7-bisphosphate D-glyceraldehyde-3-phosphate-lyase (No1)
   sedoheptulose 1,7-bisphosphate + 0.092593 prot_P36580 -> D-erythrose 4-phosphate + dihydroxyacetone phosphate  (cytoplasm)
   Genes: ALF_SCHPO

21. fructose-2,6-bisphosphate 2-phosphatase (No2)
   pmet_r_0448 + 0.0027778 prot_Q9URZ7 -> D-fructose 6-phosphate + phosphate  (cytoplasm)
   Genes: YK72_SCHPO

22. dihydroxyacetone kinase (arm)
   ATP + glycerone -> pmet_r_0354  (cytoplasm)
   Genes: DAK2_SCHPO or DAK1_SCHPO

23. dihydroxyacetone kinase (No1)
   pmet_r_0354 + 1.1564e-05 prot_O74215 -> ADP + dihydroxyacetone phosphate + H+  (cytoplasm)
   Genes: DAK2_SCHPO

24. dihydroxyacetone kinase (No2)
   pmet_r_0354 + 1.1564e-05 prot_O13902 -> ADP + dihydroxyacetone phosphate + H+  (cytoplasm)
   Genes: DAK1_SCHPO

25. hexokinase (D-glucose:ATP) (arm)
   ATP + D-glucose -> pmet_r_0534  (cytoplasm)
   Genes: HXK2_SCHPO or HXK1_SCHPO

26. hexokinase (D-glucose:ATP) (No1)
   pmet_r_0534 + 0.00016633 prot_P50521 -> ADP + D-glucose 6-phosphate + H+  (cytoplasm)
   Genes: HXK2_SCHPO

27. hexokinase (D-glucose:ATP) (No2)
   0.00016633 prot_Q09756 + pmet_r_0534 -> ADP + D-glucose 6-phosphate + H+  (cytoplasm)
   Genes: HXK1_SCHPO

28. hexokinase (D-mannose:ATP) (No1)
   ATP + D-mannose + 4.4587e-06 prot_Q09756 -> ADP + D-mannose 6-phosphate + H+  (cytoplasm)
   Genes: HXK1_SCHPO

29. L-sorbitol dehydrogenase (L-sorbose-producing) (No1)
   L-glucitol + NAD + 2.6773e-06 prot_P36624 -> H+ + L-sorbose + NADH  (cytoplasm)
   Genes: DHSO_SCHPO

30. phosphofructokinase (s7p) (No1)
   ATP + sedoheptulose 7-phosphate + 7.7809e-07 prot_O42938 -> ADP + H+ + sedoheptulose 1,7-bisphosphate  (cytoplasm)
   Genes: PFKA_SCHPO

Genes: YIKE_SCHPO, ALF_SCHPO, DHSO_SCHPO, DAK2_SCHPO, DAK1_SCHPO, YIVH_SCHPO, YK72_SCHPO, F16P_SCHPO, HXK1_SCHPO, HXK2_SCHPO, MPG1_SCHPO, MPI_SCHPO, PFKA_SCHPO, PMM_SCHPO, TPIS_SCHPO